AGORA2 Lachnospiraceae nov ERR1022481: Respiration
Organism: Lachnospiraceae nov ERR1022481
6 reactions and 11 genes.
Reactions are grouped by the subsystem they have in other AGORA2 strains.

1. ATP synthase (four protons for one ATP) (ATPS4), EC 3.6.3.14
   ADP [cytoplasm] + 4 proton [extracellular] + hydrogenphosphate [cytoplasm] -> ATP [cytoplasm] + Water [cytoplasm] + 3 proton [cytoplasm]
   Genes: ERR1022481.contigs.RAST.CDS.2851 and unknown gene and ERR1022481.contigs.RAST.CDS.2853 and ERR1022481.contigs.RAST.CDS.2852 and unknown genes and ERR1022481.contigs.RAST.CDS.2850 and unknown gene and ERR1022481.contigs.RAST.CDS.2849
   MetaNetX MNXR81785

2. cytochrome oxidase bd (ubiquinol-8: 2 protons) (CYTBD), EC 1.10.3.14
   2 proton [cytoplasm] + 0.5 O2 [cytoplasm] + Ubiquinol-8 [cytoplasm] -> Water [cytoplasm] + 2 proton [extracellular] + Ubiquinone-8 [cytoplasm]
   Genes: (unknown gene and ERR1022481.contigs.RAST.CDS.3178) or (unknown gene and (ERR1022481.contigs.RAST.CDS.2795 or ERR1022481.contigs.RAST.CDS.1975) and unknown gene and (ERR1022481.contigs.RAST.CDS.2794 or ERR1022481.contigs.RAST.CDS.1976) and unknown genes
   MetaNetX MNXR55178

3. NADH dehydrogenase (ubiquinone-8 ) (NADH5), EC 1.6.5.3
   proton + Nicotinamide adenine dinucleotide - reduced + Ubiquinone-8 -> Nicotinamide adenine dinucleotide + Ubiquinol-8  (cytoplasm)
   Genes: ERR1022481.contigs.RAST.CDS.259
   MetaNetX MNXR83430

4. NADH dehydrogenase (demethylmenaquinone-8 & 0 protons) (NADH9), EC 1.6.5.3
   2-Demethylmenaquinone 8 + proton + Nicotinamide adenine dinucleotide - reduced -> 2-Demethylmenaquinol 8 + Nicotinamide adenine dinucleotide  (cytoplasm)
   Genes: ERR1022481.contigs.RAST.CDS.259
   MetaNetX MNXR26765

5. cytochrome oxidase bd (menaquinol-8: 2 protons) (CYTBD2), EC 1.10.3.12
   2 proton [cytoplasm] + Menaquinol 8 [cytoplasm] + 0.5 O2 [cytoplasm] -> Water [cytoplasm] + 2 proton [extracellular] + Menaquinone 8 [cytoplasm]
   Genes: ERR1022481.contigs.RAST.CDS.3178
   MetaNetX MNXR68616

6. NADH dehydrogenase (menaquinone-8 & 0 protons) (NADH10), EC 1.6.5.3
   proton + Menaquinone 8 + Nicotinamide adenine dinucleotide - reduced -> Menaquinol 8 + Nicotinamide adenine dinucleotide  (cytoplasm)
   Genes: ERR1022481.contigs.RAST.CDS.259
   MetaNetX MNXR83428